Organism: Dickeya poaceiphila. Proteins placed by automatic annotation (unreviewed entries).

Other members. Genes: purR (Dpoa569_0001603, A0A5B8HKV0)

Pathway: purine nucleotide biosynthesis (purine metabolism) in Dickeya poaceiphila.
